# Cellular respiration > oxidative phosphorylation > cytochrome c > CCM cytochrome c maturation system (system I) > CcmABC complex

Organism: Asparagus officinalis
Source: MapMan bin assignment (PLAZA 5.0)

Cellular respiration > oxidative phosphorylation > cytochrome c > CCM cytochrome c maturation system (system I) > CcmABC complex > ATP-binding component CcmA (1):
evm.TU.AsparagusV1_06.219.V1.1

Identifier: 2.4.4.2.1
Parent bin: Cellular respiration > oxidative phosphorylation > cytochrome c > CCM cytochrome c maturation system (system I)
Child terms with annotated genes: Cellular respiration > oxidative phosphorylation > cytochrome c > CCM cytochrome c maturation system (system I) > CcmABC complex > ATP-binding component CcmA (1)
